RNF11: predicted functional interactions
Reactome functional interaction network. Organism: Homo sapiens.

- RNF11 has a predicted functional interaction (classifier score) with ITCH (0.91), LTN1 (0.91), NEDD4 (0.91), RNF208 (0.91), UBE2D4 (0.93), UBE2N (0.93), WWP1 (0.89), WWP2 (0.89).